Estrogen biosynthesis in Rhinopithecus roxellana

Class: Steroid biosynthesis. Proteins placed by automatic annotation (unreviewed entries).

Member: 17beta-estradiol 17-dehydrogenase (EC 1.1.1.62). Genes: HSD17B1 (A0A2K6RWW5)
  17beta-estradiol + NADP(+) = estrone + NADPH + H(+) [RHEA:24616]
  17beta-estradiol + NAD(+) = estrone + NADH + H(+) [RHEA:24612]
